Fatty Acid Biosynthesis (SMP0434859)

Organism: Escherichia coli (strain B / BL21-DE3)
Category: Metabolite Pathway / Metabolic
Propagated by homology from SMP0000919

Summary:
The fatty acid biosynthesis starts from acetyl-CoA reacting either with a holo-[acp] through a 3-oxoacyl-[acp] synthase 3 resulting in an acetyl-[acp] or react with hydrogen carbonate through an ATP driven acetyl-CoA carboxylase resulting in a malonyl-CoA. Malonyl-CoA reacts with a holo-acp] through a malonyl-CoA-ACP transacylase resulting in a malonyl-[acp]. This compound can react with a KASI protein resulting in an acetyl-[acp]. A malonyl-[acp] can also react with an acetyl-[acp] through KASI and KASII or with acetyl-CoA through a beta-ketoacyl-ACP synthase to produce an acetoacetyl-[acp]. An acetoacetyl-[acp] is also known as a 3-oxoacyl-[acp]. A 3-oxoacyl-[acp] is reduced through a NDPH mediated 3-oxoacyl-[acp] reductase resulting in a (3R)-3-hydroxyacyl-[acp] (R3 hydroxydecanoyl-[acp]) which can either join the fatty acid metabolism, be dehydrated by an 3R-hydroxymyristoyl-[acp] dehydratase to produce a trans-2-enoyl-[acp] or be dehydrated by a hydroxydecanoyl-[acp] to produce a trans-delta2 decenoyl-[acp]. Trans-2-enoyl-[acp] is reduced by a NADH driven enoyl-[acp] reductase resulting in a 2,3,4-saturated fatty acyl-[acp]. This product then reacts with malonyl-[acp] through KASI and KASII resulting in a holo-acyl carrier protein and a 3- oxoacyl-[acp]. Trans-delta2 decenoyl-[acp] reacts with a 3-hydroxydecanoyl-[acp] dehydrase producing a cis-delta 3-decenoyl-ACP. This product then reacts with KASI to produce a 3-oxo-cis-delta5-dodecenoyl-[acp], which in turn is reduced by a NADPH driven 3-oxoacyl-[acp] resulting in a 3R-hydroxy cis delta5-dodecenoyl-acp. This product is dehydrated by a (3R)-hydroxymyristoyl-[acp] dehydratase resulting in a trans-delta 3- cis-delta 5-dodecenoyl-[acp] which in turn is reduced by a NADH driven enoyl-[acp] reductase resulting in a cis-delta5-dodecenoyl-acp which becomes a metabolite of fatty acid metabolism

Proteins:
Biotin carboxyl carrier protein of acetyl-CoA carboxylase; 3-hydroxyacyl-[acyl-carrier-protein] dehydratase FabZ; Short-chain dehydrogenase/reductase; 3-hydroxydecanoyl-[acyl-carrier-protein] dehydratase; 3-oxoacyl-[acyl-carrier-protein] synthase 2; 3-oxoacyl-[acyl-carrier-protein] reductase; Pyruvate dehydrogenase; 3-oxoacyl-[acyl-carrier-protein] synthase 1

Genes in the diagram:
ECBD_0759, yqgE, carB, ECBD_0490, ECBD_2921, ECBD_1667, fabZ, ECBD_2026, fabA, ECBD_2506, ECBD_2508

Compounds and other labels in the diagram:
(3R)-3-Hydroxyacyl-[acyl-carrier protein] ; 2,3,4-saturated fatty acyl-[acp] ; 3-oxo-cis-Δ5-dodecenoyl-[acp] ; 3-Oxoacyl-[acyl-carrier protein]; a (3R)-hydroxy cis Δ5-dodecenoyl-[acp]; acetoacetyl-[acp]; Acetyl-CoA; Adenosine diphosphate; Adenosine triphosphate; a holo-[acyl-carrier protein]; a malonyl-[acp]; an (R)-3-hydroxydecanoyl-[acp] ; an acetyl-[acp]; a trans-Δ2-decenoyl-[acp] ; Carbon dioxide; cis-Δ3-decenoyl-ACP; cis-Δ5-dodecenoyl-[acp] ; Coenzyme A; Fatty acid; Hydrogen carbonate; Hydrogen Ion; Malonyl-CoA; NAD; NADH; NAD  H+; NADP; NADPH; Phosphate; Protein; trans-2-enoyl-[acyl-carrier protein]; trans-Δ3-cis-Δ5-dodecenoyl-[acp]; Water

Reactions among these elements:
1. 3-Oxoacyl-[acyl-carrier protein] + Hydrogen Ion + NADPH => NADP + (3R)-3-Hydroxyacyl-[acyl-carrier protein] ; catalyst: 3-oxoacyl-[acyl-carrier-protein] reductase
2. 3-Oxoacyl-[acyl-carrier protein] + NADPH + Hydrogen Ion => (3R)-3-Hydroxyacyl-[acyl-carrier protein]  + NADPH; catalyst: 3-oxoacyl-[acyl-carrier-protein] reductase
3. 3-oxo-cis-Δ5-dodecenoyl-[acp]  + Hydrogen Ion + NADPH => NADP + a (3R)-hydroxy cis Δ5-dodecenoyl-[acp]; catalyst: 3-oxoacyl-[acyl-carrier-protein] reductase